# Degradation of flavonoids - Caldicellulosiruptor bescii
KEGG pathway ate00946
Organism: Caldicellulosiruptor bescii (Prokaryotes > Bacteria > other Bacillota > Caldicellulosiruptor)
Projected from a reference pathway through KEGG orthologs, so not all of it need apply to this organism.
Class: Metabolism > Biosynthesis of other secondary metabolites

Reactions:
Daidzin => Daidzein. Daidzin + H2O <=> Daidzein + beta-D-Glucose (R13051, EC 3.2.1.21). Catalysed by beta-glucosidase: Athe_0458.
Genistin => Genistein. Genistin + H2O <=> Genistein + beta-D-Glucose (R13052, EC 3.2.1.21). Catalysed by beta-glucosidase: Athe_0458.
Isoquercitrin => Quercetin. Isoquercitrin + H2O <=> Quercetin + beta-D-Glucose (R13065, EC 3.2.1.21). Catalysed by beta-glucosidase: Athe_0458.
Naringenin 7-O-beta-D-glucoside => Naringenin. Naringenin 7-O-beta-D-glucoside + H2O <=> Naringenin + beta-D-Glucose (R13081, EC 3.2.1.21). Catalysed by beta-glucosidase: Athe_0458.
